Pathway: Vancomycin resistance - Cutibacterium modestum
KEGG pathway prl01502
Organism: Cutibacterium modestum (Prokaryotes > Bacteria > Actinomycetota > Cutibacterium)
The steps and any description are KEGG's general ones. This genome's genes are matched to them by orthology.
Class: Human Diseases > Drug resistance: antimicrobial

Genes
* BCB70_03415: D-alanine--D-alanine ligase A [K01921; EC 6.3.2.4]
* BCB70_06650: D-alanine--D-alanine ligase [K01921; EC 6.3.2.4]
* BCB70_06915: alanine racemase [K01775; EC 5.1.1.1]
* BCB70_00365: UDP-N-acetylmuramyl peptide synthase [K01929; EC 6.3.2.10]
* BCB70_00370: phospho-N-acetylmuramoyl-pentapeptide-transferase [K01000; EC 2.7.8.13]
* BCB70_00385: undecaprenyldiphospho-muramoylpentapeptide beta-N-acetylglucosaminyltransferase [K02563; EC 2.4.1.227]
